# Protein homeostasis > ubiquitin-proteasome system > ubiquitin-fold protein deconjugation > ubiquitin deconjugation

Organism: Oryza sativa ssp. japonica
Source: MapMan bin assignment (PLAZA 5.0)

Protein homeostasis > ubiquitin-proteasome system > ubiquitin-fold protein deconjugation > ubiquitin deconjugation > UBP deubiquitinase activities (28):
LOC4324616, LOC4326194, LOC4328857, LOC4329740, LOC4331000, LOC4331901, LOC4331918, LOC4336009, LOC4339279, LOC4340327, LOC4341708, LOC4342448, LOC4344181, LOC4345840, LOC4346100, LOC4346102, LOC4346103, LOC4346107, LOC4346108, LOC4346109, LOC4347307, LOC4347503, LOC4348153, LOC4352242, LOC9270404,
LOC9270757, Os04g0647300, Os11g0619500

Protein homeostasis > ubiquitin-proteasome system > ubiquitin-fold protein deconjugation > ubiquitin deconjugation > OTU deubiquitinase activities (14):
LOC4325039, LOC4328430, LOC4331162, LOC4332354, LOC4333353, LOC4334861, LOC4335733, LOC4335795, LOC4337022, LOC4337352, LOC4341800, LOC4345979, LOC4346169, LOC4347429

Protein homeostasis > ubiquitin-proteasome system > ubiquitin-fold protein deconjugation > ubiquitin deconjugation > UCH deubiquitinase activities (3):
LOC4331185, LOC4328506, LOC4330187

Identifier: 19.2.3.1
Parent bin: Protein homeostasis > ubiquitin-proteasome system > ubiquitin-fold protein deconjugation
Child terms with annotated genes: Protein homeostasis > ubiquitin-proteasome system > ubiquitin-fold protein deconjugation > ubiquitin deconjugation > UBP deubiquitinase activities (28); Protein homeostasis > ubiquitin-proteasome system > ubiquitin-fold protein deconjugation > ubiquitin deconjugation > OTU deubiquitinase activities (14); Protein homeostasis > ubiquitin-proteasome system > ubiquitin-fold protein deconjugation > ubiquitin deconjugation > UCH deubiquitinase activities (3)
